Organism: Lonicera japonica
Source: MapMan bin assignment (PLAZA 5.0)

Genes assigned to this bin (3):
- Lj9C688T13
- Lj7C470G2
- Lj9A688T84

MapMan bin: Secondary metabolism > phenolics > flavonoid biosynthesis > flavonol glycosides > flavonol-3-O-rhamnosyltransferase
Identifier: 9.2.2.7.2
Parent bin: Secondary metabolism > phenolics > flavonoid biosynthesis > flavonol glycosides
